Protein glycosylation in Arthrobotrys flagrans

Class: Protein modification. Proteins placed by automatic annotation (unreviewed entries).

Member: UDP-N-acetylglucosamine--dolichyl-phosphate N-acetylglucosaminephosphotransferase (EC 2.7.8.15). Genes: DFL_002254 (A0A437AA66)
  a di-trans,poly-cis-dolichyl phosphate + UDP-N-acetyl-alpha-D-glucosamine = an N-acetyl-alpha-D-glucosaminyl-diphospho-di-trans,poly-cis-dolichol + UMP [RHEA:13289]
Member: dolichyldiphosphatase (EC 3.6.1.43). Genes: DFL_007688 (A0A436ZX75)
  a di-trans,poly-cis-dolichyl diphosphate + H2O = a di-trans,poly-cis-dolichyl phosphate + phosphate + H(+) [RHEA:14385]
Member: dolichyl-phosphate-mannose--protein mannosyltransferase (EC 2.4.1.109). Genes: DFL_007180 (A0A436ZVL4), DFL_002667 (A0A437AB46), DFL_001190 (A0A437AGE0)
  a di-trans,poly-cis-dolichyl beta-D-mannosyl phosphate + L-seryl-[protein] = 3-O-(alpha-D-mannosyl)-L-seryl-[protein] + a di-trans,poly-cis-dolichyl phosphate + H(+) [RHEA:17377]
  a di-trans,poly-cis-dolichyl beta-D-mannosyl phosphate + L-threonyl-[protein] = 3-O-(alpha-D-mannosyl)-L-threonyl-[protein] + a di-trans,poly-cis-dolichyl phosphate + H(+) [RHEA:53396]
Member: dolichyl-phosphate beta-D-mannosyltransferase (EC 2.4.1.83). Genes: DFL_004605 (A0A437A5F1)
  a di-trans,poly-cis-dolichyl phosphate + GDP-alpha-D-mannose = a di-trans,poly-cis-dolichyl beta-D-mannosyl phosphate + GDP [RHEA:21184]
Member: dolichyl-diphosphooligosaccharide--protein glycotransferase (EC 2.4.99.18). Genes: DFL_003026 (A0A437AC64)
  a di-trans,poly-cis-dolichyl diphosphooligosaccharide + L-asparaginyl-[protein] = N(4)-(oligosaccharide-(1->4)-N-acetyl-beta-D-glucosaminyl-(1->4)-N-acetyl-beta-D-glucosaminyl)-L-asparaginyl-[protein] + a di-trans,poly-cis-dolichyl diphosphate + H(+) [RHEA:22980]
Member: GDP-Man:Man1GlcNAc2-PP-dolichol alpha-1,3-mannosyltransferase (EC 2.4.1.132); GDP-Man:Man2GlcNAc2-PP-dolichol alpha-1,6-mannosyltransferase (EC 2.4.1.257). Genes: DFL_009790 (A0A436ZSM9)
  a beta-D-Man-(1->4)-beta-D-GlcNAc-(1->4)-alpha-D-GlcNAc-diphospho-di-trans,poly-cis-dolichol + GDP-alpha-D-mannose = an alpha-D-Man-(1->3)-beta-D-Man-(1->4)-beta-D-GlcNAc-(1->4)-alpha-D-GlcNAc-diphospho-di-trans,poly-cis-dolichol + GDP + H(+) [RHEA:29515]
  an alpha-D-Man-(1->3)-beta-D-Man-(1->4)-beta-D-GlcNAc-(1->4)-alpha-D-GlcNAc-diphospho-di-trans,poly-cis-dolichol + GDP-alpha-D-mannose = an alpha-D-Man-(1->3)-[alpha-D-Man-(1->6)]-beta-D-Man-(1->4)-beta-D-GlcNAc-(1->4)-alpha-D-GlcNAc-diphospho-di-trans,poly-cis-dolichol + GDP + H(+) [RHEA:29519]
Member: GDP-Man:Man3GlcNAc2-PP-dolichol alpha-1,2-mannosyltransferase (EC 2.4.1.131). Genes: DFL_000317 (A0A437ADI6)
  an alpha-D-Man-(1->3)-[alpha-D-Man-(1->6)]-beta-D-Man-(1->4)-beta-D-GlcNAc-(1->4)-alpha-D-GlcNAc-diphospho-di-trans,poly-cis-dolichol + 2 GDP-alpha-D-mannose = an alpha-D-Man-(1->2)-alpha-D-Man-(1->2)-alpha-D-Man-(1->3)-[alpha-D-Man-(1->6)]-beta-D-Man-(1->4)-beta-D-GlcNAc-(1->4)-alpha-D-GlcNAc-diphospho-di-trans,poly-cis-dolichol + 2 GDP + 2 H(+) [RHEA:29523]
Member: dolichyl-P-Man:Man5GlcNAc2-PP-dolichol alpha-1,3-mannosyltransferase (EC 2.4.1.258). Genes: DFL_006194 (A0A437A095)
  an alpha-D-Man-(1->2)-alpha-D-Man-(1->2)-alpha-D-Man-(1->3)-[alpha-D-Man-(1->6)]-beta-D-Man-(1->4)-beta-D-GlcNAc-(1->4)-alpha-D-GlcNAc-diphospho-di-trans,poly-cis-dolichol + a di-trans,poly-cis-dolichyl beta-D-mannosyl phosphate = an alpha-D-Man-(1->2)-alpha-D-Man-(1->2)-alpha-D-Man-(1->3)-[alpha-D-Man-(1->3)-alpha-D-Man-(1->6)]-beta-D-Man-(1->4)-beta-D-GlcNAc-(1->4)-alpha-D-GlcNAc-diphospho-di-trans,poly-cis-dolichol + a di-trans,poly-cis-dolichyl phosphate + H(+) [RHEA:29527]
Member: dolichyl-P-Man:Man7GlcNAc2-PP-dolichol alpha-1,6-mannosyltransferase (EC 2.4.1.260). Genes: DFL_008722 (A0A436ZPM3)
  an alpha-D-Man-(1->2)-alpha-D-Man-(1->2)-alpha-D-Man-(1->3)-[alpha-D-Man-(1->2)-alpha-D-Man-(1->3)-alpha-D-Man-(1->6)]-beta-D-Man-(1->4)-beta-D-GlcNAc-(1->4)-alpha-D-GlcNAc-diphospho-di-trans,poly-cis-dolichol + a di-trans,poly-cis-dolichyl beta-D-mannosyl phosphate = an alpha-D-Man-(1->2)-alpha-D-Man-(1->2)-alpha-D-Man-(1->3)-[alpha-D-Man-(1->2)-alpha-D-Man-(1->3)-[alpha-D-Man-(1->6)]-alpha-D-Man-(1->6)]-beta-D-Man-(1->4)-beta-D-GlcNAc-(1->4)-alpha-D-GlcNAc-diphospho-di-trans,poly-cis-dolichol + a di-trans,poly-cis-dolichyl phosphate + H(+) [RHEA:29535]
Member: dolichyl-P-Glc:Glc2Man9GlcNAc2-PP-dolichol alpha-1,2-glucosyltransferase (EC 2.4.1.256). Genes: DFL_004200 (A0A437A443)
  an alpha-D-Glc-(1->3)-alpha-D-Glc-(1->3)-alpha-D-Man-(1->2)-alpha-D-Man-(1->2)-alpha-D-Man-(1->3)-[alpha-D-Man-(1->2)-alpha-D-Man-(1->3)-[alpha-D-Man-(1->2)-alpha-D-Man-(1->6)]-alpha-D-Man-(1->6)]-beta-D-Man-(1->4)-beta-D-GlcNAc-(1->4)-alpha-D-GlcNAc-diphospho-di-trans,poly-cis-dolichol + a di-trans,poly-cis-dolichyl beta-D-glucosyl phosphate = a alpha-D-Glc-(1->2)-alpha-D-Glc-(1->3)-alpha-D-Glc-(1->3)-alpha-D-Man-(1->2)-alpha-D-Man-(1->2)-alpha-D-Man-(1->3)-[alpha-D-Man-(1->2)-alpha-D-Man-(1->3)-[alpha-D-Man-(1->2)-alpha-D-Man-(1->6)]-alpha-D-Man-(1->6)]-beta-D-Man-(1->4)-beta-D-GlcNAc-(1->4)-alpha-D-GlcNAc-diphospho-di-trans,poly-cis-dolichol + a di-trans,poly-cis-dolichyl phosphate + H(+) [RHEA:29543]
Member: dolichyl-P-Glc:Glc1Man9GlcNAc2-PP-dolichol alpha-1,3-glucosyltransferase (EC 2.4.1.265). Genes: DFL_004026 (A0A437A3I6)
  an alpha-D-Glc-(1->3)-alpha-D-Man-(1->2)-alpha-D-Man-(1->2)-alpha-D-Man-(1->3)-[alpha-D-Man-(1->2)-alpha-D-Man-(1->3)-[alpha-D-Man-(1->2)-alpha-D-Man-(1->6)]-alpha-D-Man-(1->6)]-beta-D-Man-(1->4)-beta-D-GlcNAc-(1->4)-alpha-D-GlcNAc-diphospho-di-trans,poly-cis-dolichol + a di-trans,poly-cis-dolichyl beta-D-glucosyl phosphate = an alpha-D-Glc-(1->3)-alpha-D-Glc-(1->3)-alpha-D-Man-(1->2)-alpha-D-Man-(1->2)-alpha-D-Man-(1->3)-[alpha-D-Man-(1->2)-alpha-D-Man-(1->3)-[alpha-D-Man-(1->2)-alpha-D-Man-(1->6)]-alpha-D-Man-(1->6)]-beta-D-Man-(1->4)-beta-D-GlcNAc-(1->4)-alpha-D-GlcNAc-diphospho-di-trans,poly-cis-dolichol + a di-trans,poly-cis-dolichyl phosphate + H(+) [RHEA:31307]
Member: ditrans,polycis-polyprenyl diphosphate synthase [(2E,6E)-farnesyl diphosphate specific] (EC 2.5.1.87). Genes: DFL_007190 (A0A436ZVN1)
  n isopentenyl diphosphate + (2E,6E)-farnesyl diphosphate = a di-trans,poly-cis-polyprenyl diphosphate + n diphosphate [RHEA:53008]
Member: mannosyl-oligosaccharide 1,2-alpha-mannosidase (EC 3.2.1.113). Genes: DFL_008147 (A0A436ZN08), DFL_008257 (A0A436ZNB1), DFL_003705 (A0A437A2N5)
  N(4)-(alpha-D-Man-(1->2)-alpha-D-Man-(1->2)-alpha-D-Man-(1->3)-[alpha-D-Man-(1->2)-alpha-D-Man-(1->3)-[alpha-D-Man-(1->2)-alpha-D-Man-(1->6)]-alpha-D-Man-(1->6)]-beta-D-Man-(1->4)-beta-D-GlcNAc-(1->4)-beta-D-GlcNAc)-L-asparaginyl-[protein] (N-glucan mannose isomer 9A1,2,3B1,2,3) + 4 H2O = N(4)-(alpha-D-Man-(1->3)-[alpha-D-Man-(1->3)-[alpha-D-Man-(1->6)]-alpha-D-Man-(1->6)]-beta-D-Man-(1->4)-beta-D-GlcNAc-(1->4)-beta-D-GlcNAc)-L-asparaginyl-[protein] (N-glucan mannose isomer 5A1,2) + 4 beta-D-mannose [RHEA:56008]
  N(4)-(alpha-D-Man-(1->2)-alpha-D-Man-(1->2)-alpha-D-Man-(1->3)-[alpha-D-Man-(1->3)-[alpha-D-Man-(1->2)-alpha-D-Man-(1->6)]-alpha-D-Man-(1->6)]-beta-D-Man-(1->4)-beta-D-GlcNAc-(1->4)-beta-D-GlcNAc)-L-asparaginyl-[protein] (N-glucan mannose isomer 8A1,2,3B1,3) + 3 H2O = N(4)-(alpha-D-Man-(1->3)-[alpha-D-Man-(1->3)-[alpha-D-Man-(1->6)]-alpha-D-Man-(1->6)]-beta-D-Man-(1->4)-beta-D-GlcNAc-(1->4)-beta-D-GlcNAc)-L-asparaginyl-[protein] (N-glucan mannose isomer 5A1,2) + 3 beta-D-mannose [RHEA:56028]
Member: polyprenal reductase (EC 1.3.1.94). Genes: DFL_008485 (A0A436ZNX9)
  a di-trans,poly-cis-dolichal + NADP(+) = a di-trans,poly-cis-polyprenal + NADPH + H(+) [RHEA:80727]
Other members. Genes: DFL_008722 (A0A436ZPL5), DFL_008782 (A0A436ZPS6), DFL_007082 (A0A436ZUM3), DFL_006911 (A0A436ZUQ1), DFL_007278 (A0A436ZV82), DFL_006383 (A0A437A0V4), DFL_003535 (A0A437A236), DFL_004230 (A0A437A4B1), DFL_004452 (A0A437A4P4), DFL_001812 (A0A437A9L8), DFL_001914 (A0A437A9V3), DFL_000359 (A0A437ADX2)
